Organism: Lonicera japonica
Source: MapMan bin assignment (PLAZA 5.0)

Genes assigned to this bin (1):
- Lj2A329T54

MapMan bin: Amino acid metabolism > degradation > branched-chain amino acid > valine > 3-hydroxyisobutyrate dehydrogenase
Identifier: 4.2.7.6.1
Parent bin: Amino acid metabolism > degradation > branched-chain amino acid > valine
